Organism: Fusarium acutatum. Proteins placed by automatic annotation (unreviewed entries).

Member: enoyl-CoA hydratase 2 (EC 4.2.1.119); (3R)-hydroxyacyl-CoA dehydrogenase (EC 1.1.1.n12). Genes: FACUT_7464 (A0A8H4JQP7)
  a (3R)-3-hydroxyacyl-CoA = a (2E)-enoyl-CoA + H2O [RHEA:26526]
  a (3R)-3-hydroxyacyl-CoA + NAD(+) = a 3-oxoacyl-CoA + NADH + H(+) [RHEA:32711]
Other members. Genes: FACUT_3361 (A0A8H4JWS9)

Pathway: fatty acid beta-oxidation (lipid metabolism) in Fusarium acutatum.
